Thiamine diphosphate biosynthesis in Rubrobacter xylanophilus DSM 9941

Class: Cofactor biosynthesis. Proteins placed by automatic annotation (unreviewed entries).

Sub-pathway: 4-amino-2-methyl-5-diphosphomethylpyrimidine from 5-amino-1-(5-phospho-D-ribosyl)imidazole
Step 2 of 3: hydroxymethylpyrimidine kinase (EC 2.7.1.49); phosphooxymethylpyrimidine kinase (EC 2.7.4.7). Genes: Rxyl_2791 (Q1ASC3)
  4-amino-5-hydroxymethyl-2-methylpyrimidine + ATP = 4-amino-2-methyl-5-(phosphooxymethyl)pyrimidine + ADP + H(+) [RHEA:23096]
  4-amino-2-methyl-5-(phosphooxymethyl)pyrimidine + ATP = 4-amino-2-methyl-5-(diphosphooxymethyl)pyrimidine + ADP [RHEA:19893]

Sub-pathway: thiamine phosphate from 4-amino-2-methyl-5-diphosphomethylpyrimidine and 4-methyl-5-(2-phosphoethyl)-thiazole
Step 1 of 1: thiamine phosphate synthase (EC 2.5.1.3). Genes: thiE (Rxyl_2395, Q1ATF5)
  2-[(2R,5Z)-2-carboxy-4-methylthiazol-5(2H)-ylidene]ethyl phosphate + 4-amino-2-methyl-5-(diphosphooxymethyl)pyrimidine + 2 H(+) = thiamine phosphate + CO2 + diphosphate [RHEA:47844]
  2-(2-carboxy-4-methylthiazol-5-yl)ethyl phosphate + 4-amino-2-methyl-5-(diphosphooxymethyl)pyrimidine + 2 H(+) = thiamine phosphate + CO2 + diphosphate [RHEA:47848]
  4-methyl-5-(2-phosphooxyethyl)-thiazole + 4-amino-2-methyl-5-(diphosphooxymethyl)pyrimidine + H(+) = thiamine phosphate + diphosphate [RHEA:22328]
Step 1 of 1: thiamine phosphate synthase (EC 2.5.1.3). Genes: thiE (Rxyl_2788, Q1ASC6)
  2-(2-carboxy-4-methylthiazol-5-yl)ethyl phosphate + 4-amino-2-methyl-5-(diphosphooxymethyl)pyrimidine + 2 H(+) = thiamine phosphate + CO2 + diphosphate [RHEA:47848]
  4-methyl-5-(2-phosphooxyethyl)-thiazole + 4-amino-2-methyl-5-(diphosphooxymethyl)pyrimidine + H(+) = thiamine phosphate + diphosphate [RHEA:22328]
  2-[(2R,5Z)-2-carboxy-4-methylthiazol-5(2H)-ylidene]ethyl phosphate + 4-amino-2-methyl-5-(diphosphooxymethyl)pyrimidine + 2 H(+) = thiamine phosphate + CO2 + diphosphate [RHEA:47844]

Sub-pathway: thiamine diphosphate from thiamine phosphate
Step 1 of 1: thiamine-phosphate kinase (EC 2.7.4.16). Genes: thiL (Rxyl_2786, Q1ASC8)
  thiamine phosphate + ATP = thiamine diphosphate + ADP [RHEA:15913]

Not placed at a step:
Member: glycine oxidase (EC 1.4.3.19). Genes: Rxyl_0462 (Q1AYU2)
  glycine + O2 + H2O = glyoxylate + H2O2 + NH4(+) [RHEA:11532]
Member: tRNA uracil 4-sulfurtransferase (EC 2.8.1.4). Genes: thiI (Rxyl_2806, Q1ASA9)
  [ThiI sulfur-carrier protein]-S-sulfanyl-L-cysteine + a uridine in tRNA + 2 reduced [2Fe-2S]-[ferredoxin] + ATP + H(+) = [ThiI sulfur-carrier protein]-L-cysteine + a 4-thiouridine in tRNA + 2 oxidized [2Fe-2S]-[ferredoxin] + AMP + diphosphate [RHEA:24176]
  [ThiS sulfur-carrier protein]-C-terminal Gly-Gly-AMP + S-sulfanyl-L-cysteinyl-[cysteine desulfurase] + AH2 = [ThiS sulfur-carrier protein]-C-terminal-Gly-aminoethanethioate + L-cysteinyl-[cysteine desulfurase] + A + AMP + 2 H(+) [RHEA:43340]
Member: thiazole synthase (EC 2.8.1.10). Genes: thiG (Rxyl_2396, Q1ATF4)
  [ThiS sulfur-carrier protein]-C-terminal-Gly-aminoethanethioate + 2-iminoacetate + 1-deoxy-D-xylulose 5-phosphate = [ThiS sulfur-carrier protein]-C-terminal Gly-Gly + 2-[(2R,5Z)-2-carboxy-4-methylthiazol-5(2H)-ylidene]ethyl phosphate + 2 H2O + H(+) [RHEA:26297]
Member: aminopyrimidine aminohydrolase (EC 3.5.99.2). Genes: Rxyl_2792 (Q1ASC2), Rxyl_2784 (Q1ASD0)
  4-amino-5-aminomethyl-2-methylpyrimidine + H2O = 4-amino-5-hydroxymethyl-2-methylpyrimidine + NH4(+) [RHEA:31799]
  thiamine + H2O = 5-(2-hydroxyethyl)-4-methylthiazole + 4-amino-5-hydroxymethyl-2-methylpyrimidine + H(+) [RHEA:17509]
